Organism: Homo sapiens
Category: Metabolite Pathway / Metabolic

Summary:
Undeca-3,6-dienoylcarnitine is an acylcarnitine. The general role of acylcarnitines is to transport acyl-groups, organic acids and fatty acids, from the cytoplasm into the mitochondria so that they can be broken down to produce energy. As part of this process, undeca-3,6-dienoic acid is first transported into the cell via the long-chain fatty acid transport protein 1 (FATP1). Once inside the cell it undergoes a reaction to form an acyl-CoA derivative called undeca-3,6-dienoyl-CoA. This reaction is facilitated by the long-chain fatty-acid CoA ligase 1 protein, which adds a CoA moiety to appropriate acyl groups. Many acyl-CoA groups will then further react with other zwitterionic compounds such as carnitine (to form acylcarnitines) and amino acids (to form acyl amides). The carnitine needed to form acylcarnitines inside the cell is transported into the cell by the organic cation/carnitine transporter 2. In forming an acylcarnitine derivative, undeca-3,6-dienoyl-CoA reacts with L-carnitine to form undeca-3,6-dienoylcarnitine. This reaction is catalyzed by carnitine O-palmitoyltransferase. This enzyme resides in the mitochondrial outer membrane. While this reaction takes place, the undeca-3,6-dienoylcarnitine is moved into the mitochondrial intermembrane space. Following the reaction, the newly synthesized acylcarnitine is transported into the mitochondrial matrix by a mitochondrial carnitine/acylcarnitine carrier protein found in the mitochondrial inner membrane. Once in the matrix, undeca-3,6-dienoylcarnitine can react with the carnitine O-palmitoyltransferase 2 enzyme found in the mitochondrial inner membrane to once again form undeca-3,6-dienoyl-CoA and L-carnitine. Undeca-3,6-dienoyl-CoA then enters into the mitochondrial beta-oxidation pathway to form aceytl-CoA. Acetyl-CoA can go on to enter the TCA cycle, or it can react with L-carnitine to form L-acetylcarnitine in a reaction catalyzed by Carnitine O-acetyltransferase. This reaction can occur in both directions, and L-acetylcarnitine and CoA can react to form acetyl-CoA and L-carnitine in certain circumstances. Finally, acetyl-CoA in the cytosol can be catalyzed by acetyl-CoA carboxylase 1 to form malonyl-CoA, which inhibits the action of carnitine O-palmitoyltransferase 1, thereby preventing undeca-3,6-dienoylcarnitine from forming and thereby preventing it from being transported into the mitochondria.

Proteins:
Carnitine O-palmitoyltransferase 1, liver isoform (CPT1A, P50416); Long-chain fatty acid transport protein 1 (SLC27A1, Q6PCB7); Mitochondrial carnitine/acylcarnitine carrier protein (SLC25A20, O43772); Long-chain-fatty-acid--CoA ligase 1 (ACSL1, P33121); Acetyl-CoA carboxylase 1 (ACACA, Q13085); Malonyl-CoA decarboxylase, mitochondrial (MLYCD, O95822); Carnitine O-palmitoyltransferase 2, mitochondrial (CPT2, P23786); Carnitine O-acetyltransferase (CRAT, P43155); Transporter

Genes in the diagram:
SLC22A5

Compounds and other labels in the diagram:
Acetyl-CoA; Adenosine monophosphate; Adenosine triphosphate; Biotin; Carbon dioxide; Coenzyme A; Fatty Acids; L-Acetylcarnitine; L-Carnitine; Magnesium; Malonyl-CoA; Manganese; Pyrophosphate

Reactions among these elements:
1. Malonyl-CoA => Acetyl-CoA + Carbon dioxide; catalyst: Malonyl-CoA decarboxylase, mitochondrial (MLYCD)
2. Acetyl-CoA + L-Carnitine <=> L-Acetylcarnitine + Coenzyme A; catalyst: Carnitine O-acetyltransferase (CRAT)
3. L-Acetylcarnitine + L-Carnitine => Acetyl-CoA + Coenzyme A; catalyst: Carnitine O-acetyltransferase (CRAT)
4. Acetyl-CoA => Malonyl-CoA; catalyst: Acetyl-CoA carboxylase 1 (ACACA)

References:
PMID 1607358, PMID 8584017, PMID 14702039, PMID 12189492, PMID 7892212

Pathway: Acylcarnitine Undeca-3,6-dienoylcarnitine (SMP0123989, PW125445)